ADP-L-glycero-beta-D-manno-heptose biosynthesis in Rahnella aquatilis CIP 78.65 = ATCC 33071

Class: Nucleotide-sugar biosynthesis. Proteins placed by automatic annotation (unreviewed entries).

Sub-pathway: ADP-L-glycero-beta-D-manno-heptose from D-glycero-beta-D-manno-heptose 7-phosphate
Step 1 of 4: D-glycero-beta-D-manno-heptose-7-phosphate kinase (EC 2.7.1.167); D-glycero-beta-D-manno-heptose 1-phosphate adenylyltransferase (EC 2.7.7.70). Genes: hldE (Rahaq2_0644, H2IUH6)
  D-glycero-beta-D-manno-heptose 7-phosphate + ATP = D-glycero-beta-D-manno-heptose 1,7-bisphosphate + ADP + H(+) [RHEA:27473]
  D-glycero-beta-D-manno-heptose 1-phosphate + ATP + H(+) = ADP-D-glycero-beta-D-manno-heptose + diphosphate [RHEA:27465]
Step 4 of 4: ADP-glyceromanno-heptose 6-epimerase (EC 5.1.3.20). Genes: hldD (Rahaq2_4461, H2IY73)
  ADP-D-glycero-beta-D-manno-heptose = ADP-L-glycero-beta-D-manno-heptose [RHEA:17577]
